Organism: Providencia stuartii ATCC 25827
Category: Metabolite Pathway / Metabolic
Propagated by homology from SMP0290493

Description:
The salAR operon in Acinetobacter sp. strain ADP1 is a sophisticated regulatory unit that plays a crucial role in the catabolism of salicylate, a compound that can originate from sources such as ethyl salicylate. When the concentration of salicylate in the environment reaches a high level, it acts as an inducer for the regulatory protein SalR. Upon its activation, SalR binds to the promoter region of the salAR operon, initiating the transcription of its genes. This process primarily enhances the expression of salA, which encodes salicylate hydroxylase. This enzyme catalyzes the conversion of salicylate into catechol, an important metabolic intermediate. Once produced, catechol is further processed by the catBCIJFD operon, which is integral to the subsequent degradation pathway. This operon facilitates the transformation of catechol into 3-Oxoadipate , which is then broken down into succinate. Succinate is a pivotal component that enters the tricarboxylic acid (TCA) cycle, thereby contributing to the organism’s energy production. Through this metabolic route, Acinetobacter sp. strain ADP1 not only efficiently utilizes salicylate and its derivatives as carbon sources but also integrates the breakdown products into its broader energy-generating pathways. This seamless transition from salicylate to catechol and subsequently to succinate underscores the intricacy and efficiency of metabolic regulation in responses to environmental cues, illustrating the organism's ability to adapt to diverse substrates and optimize its energy yield.

Proteins:
RpoA

Genes in the diagram:
leuO, glnS, PROSTU_04823, rpoA, rpoZ, ubiH

Compounds and other labels in the diagram:
Catechol; NAD; NADH; Oxygen; Promoter; Salicylic acid; Water

Pathway: Catabolism of salicylate esters (SalAR Operon activation) (SMP0646787)